PTK6 Regulates RTKs and Their Effectors AKT1 and DOK1

Organism: Mus musculus
Source: Reactome R-MMU-8849469; GO: positive regulation of epidermal growth factor receptor signaling pathway (GO:0045742)

Inferred computationally, by protein orthology, from the curated human pathway; names of forms and residue numbers follow that pathway's proteins.

Parent pathway: Signaling by PTK6

PMID: 23814047, 20554524, 11114724, 15539407, 22231447, 24523872, 20606012, 23352614

Steps in order:

Step 1: PTK6 binds DOK1
Inputs: p-Y342-Ptk6 + DOK1
Outputs: p-Y342-PTK6:DOK1
Location: cytosol
Where:
  p-Y342-Ptk6: with O4'-phospho-L-tyrosine at 342
  p-Y342-PTK6:DOK1 = complex of p-Y342-Ptk6, DOK1
PMID: 24523872
Follows, from another pathway: ERBB2 promotes PTK6 autophosphorylation (in ERBB2 Activates PTK6 Signaling)
Followed by: step 2

Step 2: PTK6 phosphorylates DOK1
Inputs: p-Y342-PTK6:DOK1 + ATP
Outputs: ADP + phospho-Dok1 + p-Y342-Ptk6
Location: cytosol
Catalysed by: p-Y342-PTK6:DOK1, protein tyrosine kinase activity (active unit: p-Y342-Ptk6) (EC 2.7.10.2)
Where:
  phospho-Dok1: with O4'-phospho-L-tyrosine at 362
PMID: 24523872

Step 3: PTK6 binds ARAP1
Inputs: ARAP1 + p-Y342-Ptk6
Outputs: p-Y342-PTK6:ARAP1
Location: cytosol
Where:
  p-Y342-PTK6:ARAP1 = complex of ARAP1, p-Y342-Ptk6
PMID: 20554524
Follows, from another pathway: ERBB2 promotes PTK6 autophosphorylation (in ERBB2 Activates PTK6 Signaling)
Followed by: step 4

Step 4: PTK6 phosphorylates ARAP1
Inputs: ATP + p-Y342-PTK6:ARAP1
Outputs: ADP + phospho-Arap1 + p-Y342-Ptk6
Location: cytosol
Catalysed by: p-Y342-PTK6:ARAP1, protein tyrosine kinase activity (active unit: p-Y342-Ptk6) (EC 2.7.10.2)
Where:
  phospho-Arap1: with O4'-phospho-L-tyrosine at 231
PMID: 20554524, 21275903

Step 5: PTK6 phosphorylates CBL
Inputs: CBL + 3 ATP
Outputs: 3 ADP + p-Y700,Y731,Y774-CBL (Cbl)
Location: cytosol
Catalysed by: p-Y342-Ptk6, protein tyrosine kinase activity (EC 2.7.10.2)
Where:
  p-Y700,Y731,Y774-CBL (Cbl): with O4'-phospho-L-tyrosine at 731, O4'-phospho-L-tyrosine at 700, O4'-phospho-L-tyrosine at 774
PMID: 25019382, 23352614
Follows, from another pathway: ERBB2 promotes PTK6 autophosphorylation (in ERBB2 Activates PTK6 Signaling)
Followed by: step 6

Step 6: CBL autoubiquitinates
Inputs: 3 ubiquitin + p-Y700,Y731,Y774-CBL (Cbl)
Outputs: phospho-PolyUb,p-Y700,Y731,Y774-CBL (Cbl)
Location: cytosol
Catalysed by: p-Y700,Y731,Y774-CBL (Cbl), ubiquitin protein ligase activity (EC 2.3.2.-)
Where:
  ubiquitin = any of Ubiquitin (Uba52), Ubiquitin (Ubb 1), Ubiquitin (Pps27a) (Rps27a), Rps27a(77-152), Ubiquitin (Ubc 1), Ubiquitin (Ubc 2), Ubiquitin (Ubc 3), Ubiquitin related 1 (Ubc r1), Ubiquitin (Ubc 4), Ubiquitin (Ubc 5), Ubiquitin (Ubc 6), Ubiquitin (Ubc 7), Ubiquitin (Ubc 8)
  phospho-PolyUb,p-Y700,Y731,Y774-CBL (Cbl): with O4'-phospho-L-tyrosine at 731, O4'-phospho-L-tyrosine at 700, O4'-phospho-L-tyrosine at 774, ubiquitinylated lysine
PMID: 23352614

Step 7: PTK6 binds AKT1
Inputs: AKT1 + p-Y342-Ptk6
Outputs: p-Y342-PTK6:AKT1
Location: cytosol
Where:
  p-Y342-PTK6:AKT1 = complex of AKT1, p-Y342-Ptk6
PMID: 20606012
Follows, from another pathway: ERBB2 promotes PTK6 autophosphorylation (in ERBB2 Activates PTK6 Signaling)
Followed by: step 8

Step 8: PTK6 phosphorylates AKT1
Inputs: 2 ATP + p-Y342-PTK6:AKT1
Outputs: p-Y342-PTK6:p-Y315,Y326-AKT1 + 2 ADP
Location: cytosol
Catalysed by: p-Y342-PTK6:AKT1, protein tyrosine kinase activity (active unit: p-Y342-Ptk6) (EC 2.7.10.2)
Where:
  p-Y342-PTK6:p-Y315,Y326-AKT1 = complex of p-Y315,Y326-AKT1 (Akt1), p-Y342-Ptk6
  p-Y315,Y326-AKT1 (Akt1): with O4'-phospho-L-tyrosine at 315, O4'-phospho-L-tyrosine at 326
PMID: 15539407, 20606012

Participating genes (9): Akt1, Arap1, Cbl, Dok1, Ptk6, Rps27a, Uba52, Ubb, Ubc